Organism: Jaminaea rosea. Proteins placed by automatic annotation (unreviewed entries).

Sub-pathway: L-histidine from 5-phospho-alpha-D-ribose 1-diphosphate
Step 1 of 9: ATP phosphoribosyltransferase (EC 2.4.2.17). Genes: BDZ90DRAFT_258509 (A0A316UWB2)
  1-(5-phospho-beta-D-ribosyl)-ATP + diphosphate = 5-phospho-alpha-D-ribose 1-diphosphate + ATP [RHEA:18473]
Step 3 of 9: phosphoribosyl-AMP cyclohydrolase (EC 3.5.4.19); phosphoribosyl-ATP diphosphatase (EC 3.6.1.31); histidinol dehydrogenase (EC 1.1.1.23). Genes: BDZ90DRAFT_231814 (A0A316UUP7)
  1-(5-phospho-beta-D-ribosyl)-5'-AMP + H2O = 1-(5-phospho-beta-D-ribosyl)-5-[(5-phospho-beta-D-ribosylamino)methylideneamino]imidazole-4-carboxamide [RHEA:20049]
  1-(5-phospho-beta-D-ribosyl)-ATP + H2O = 1-(5-phospho-beta-D-ribosyl)-5'-AMP + diphosphate + H(+) [RHEA:22828]
  L-histidinol + 2 NAD(+) + H2O = L-histidine + 2 NADH + 3 H(+) [RHEA:20641]
Step 5 of 9: imidazole glycerol-phosphate synthase (EC 4.3.2.10); glutaminase (EC 3.5.1.2). Genes: BDZ90DRAFT_234108 (A0A316ULJ8)
  5-[(5-phospho-1-deoxy-D-ribulos-1-ylimino)methylamino]-1-(5-phospho-beta-D-ribosyl)imidazole-4-carboxamide + L-glutamine = D-erythro-1-(imidazol-4-yl)glycerol 3-phosphate + 5-amino-1-(5-phospho-beta-D-ribosyl)imidazole-4-carboxamide + L-glutamate + H(+) [RHEA:24793]
  L-glutamine + H2O = L-glutamate + NH4(+) [RHEA:15889]
Step 6 of 9: imidazoleglycerol-phosphate dehydratase (EC 4.2.1.19). Genes: BDZ90DRAFT_245761 (A0A316UTL8)
  D-erythro-1-(imidazol-4-yl)glycerol 3-phosphate = 3-(imidazol-4-yl)-2-oxopropyl phosphate + H2O [RHEA:11040]
Step 8 of 9: histidinol-phosphatase (EC 3.1.3.15). Genes: BDZ90DRAFT_229415 (A0A316V1G7)
  L-histidinol phosphate + H2O = L-histidinol + phosphate [RHEA:14465]

Pathway: L-histidine biosynthesis (amino-acid biosynthesis) in Jaminaea rosea.
